Organism: Tripterygium wilfordii
Source: MapMan bin assignment (PLAZA 5.0)

Genes assigned to this bin (1):
- TWI12G0005

MapMan bin: Coenzyme metabolism > coenzyme A biosynthesis > phosphopantothenoylcysteine synthetase
Identifier: 7.4.3
Parent bin: Coenzyme metabolism > coenzyme A biosynthesis
